A KEGG organism pathway
Organism: Clostridium sporogenes (Prokaryotes > Bacteria > Clostridia > Clostridium)
Projected from a reference pathway through KEGG orthologs, so not all of it need apply to this organism.

Genes
CLSPO_c22400: linear amide C-N hydrolase, choloylglycine hydrolase family protein [K01442; EC 3.5.1.24]

This pathway is Secondary bile acid biosynthesis - Clostridium sporogenes.
KEGG pathway cld00121
Class: Metabolism > Lipid metabolism
